Urea cycle in Ustilago hordei

Class: Nitrogen metabolism. Proteins placed by automatic annotation (unreviewed entries).

Sub-pathway: L-ornithine and urea from L-arginine
Step 1 of 1: arginase (EC 3.5.3.1). Genes: UHOR_07065 (I2FT49)
  L-arginine + H2O = urea + L-ornithine [RHEA:20569]
